Organism: Glycine max
Source: SoyCyc table of 20230103 (computationally predicted pathway/genome database)

Steps:
1. phytate + H2O => D-myo-inositol (1,2,3,4,5)-pentakisphosphate + phosphate (EC 3.1.3.62; location: periplasm (sensu Gram-negative Bacteria))
   no enzyme is linked to this step in the database
2. D-myo-inositol (1,2,3,4,5)-pentakisphosphate + H2O => D-myo-inositol (1,2,3,4) tetrakisphosphate + phosphate (EC 3.1.3.62)
   no enzyme is linked to this step in the database
3. D-myo-inositol (1,2,3,4) tetrakisphosphate + H2O => D-myo-inositol (1,2,3) trisphosphate + phosphate (EC 3.1.3.62)
   no enzyme is linked to this step in the database
4. D-myo-inositol (1,2,3) trisphosphate + H2O => D-myo-inositol (1,2) bisphosphate + phosphate (EC 3.1.3.62)
   no enzyme is linked to this step in the database
5. D-myo-inositol (1,2) bisphosphate + H2O => 1D-myo-inositol 2-monophosphate + phosphate (EC 3.1.3.62)
   no enzyme is linked to this step in the database
6. D-myo-inositol (1,2,3,4) tetrakisphosphate + H2O => D-myo-inositol (2,3,4) trisphosphate + phosphate (EC 3.1.3.62)
   no enzyme is linked to this step in the database
   follows step 2
7. D-myo-inositol (2,3,4) trisphosphate + H2O => D-myo-inositol (2,4) bisphosphate + phosphate (EC 3.1.3.62)
   no enzyme is linked to this step in the database
8. D-myo-inositol (2,4) bisphosphate + H2O => 1D-myo-inositol 2-monophosphate + phosphate (EC 3.1.3.62)
   no enzyme is linked to this step in the database

Pathway name: phytate degradation II

Identifier: PWY-4781
Pathway class: Phytate Degradation
Expected taxonomic range: Viridiplantae
Expected taxonomic range: Viridiplantae
References: PMID 2829733, 11500558, 15700415, 14568069, 12405789

Summary (from the reference record of this pathway):
General Information: Phytate (phytic acid) is the most abundant myo-inositol phosphate (hexakisphosphate) in plant cells. Phytate serves as a storage form of myo-inositol, phosphate and mineral nutrients for utilization during seed germination and seedling growth. It is deposited within single-membrane storage organelles referred to as protein bodies and is usually present as mixed complexes with minerals (K+, Mg2+, Ca2+, Fe2+, Zn2+) known as phytin [PMID 11590064, 8744268]. Up to 80% of the total seed phosphorus is stored in phytin [PMID 15700415]. Although phytate is found in large quantities in seeds, it is also present in other plant tissues and organs such as pollen, roots, tuber and turions (for review see [PMID 14568069]). The potential of phytate to form very stable complexes with mineral and proteins confers upon this molecule its notorious antinutritional properties. Humans and monogastric animals lack the hydrolytic phytases in their digestive tract. Therefore, the high concentrations of phytate in food grains and its ability to chelate mineral cations compromise mineral absorption. Undigested phytate in animal waste also contributes to eutrophication and environmental phosphorus pollution [PMID 11590064, 11906835]. The degradation of phytate is achieved by a group of enzymes called phytases which have been mostly studied in microorganisms and plants. Phytases belong to a special class of phosphomonoesterases and are capable of initiating the stepwise release of phosphate from phytate. Phytases are used to reduce the level of phosphate pollution in areas of intensive animal production. Addition of adequate amounts of microbial phytases in animal feed improves the utilization of phosphate from phytate, allowing for a reduction in inorganic phosphate supplementation in the diets for simple-stomached animals. As a result, the fecal phosphate excretion of these animals may be reduced by up to 50%. Finally, phytases can improve the nutritional value of plant-based foods (especially grains) by increasing the availability of the minerals chelated in phytin. This Pathway in Plants: The degradation of phytate into myo-inositol phosphate intermediates and, finally, myo-inositol, is performed by phytases which catalyze the removal of all the phosphate residues of the phytate molecule in a sequential order. Each myo-inositol intermediate is released from the enzyme and may become a substrate for further hydrolysis [PMID 12405789]. Unlike the better characterized phytate degradation pathway from cereals and legumes (see phytate degradation I), which has been confirmed by metabolic profiling as well as enzymatic information, this pathway results mainly from the activity of the Phaseolus vulgaris phytase activity. This enzyme was shown to degrade phytate through the sequential removal of phosphates: D-6 followed by D-5, then D-4 or D-1 and finally D-3.
